Pathway: Terpenoid backbone biosynthesis - Ignavigranum ruoffiae
KEGG pathway iru00900
Organism: Ignavigranum ruoffiae (Prokaryotes > Bacteria > Bacilli > Ignavigranum)
Genes are placed on KEGG's reference pathway by orthology. The organism may not use every step.
Only part of this genome's gene assignments is listed here.
Class: Metabolism > Metabolism of terpenoids and polyketides

Terpenoids, also known as isoprenoids, are a large class of natural products consisting of isoprene (C5) units. There are two biosynthetic pathways, the mevalonate pathway and the non-mevalonate pathway or the MEP/DOXP pathway, for the terpenoid building blocks: isopentenyl diphosphate (IPP) and dimethylallyl diphosphate (DMAPP). The action of prenyltransferases then generates higher-order building blocks: geranyl diphosphate (GPP), farsenyl diphosphate (FPP), and geranylgeranyl diphosphate (GGPP), which are the precursors of monoterpenoids (C10), sesquiterpenoids (C15), and diterpenoids (C20), respectively. Condensation of these building blocks gives rise to the precursors of sterols (C30) and carotenoids (C40). The MEP/DOXP pathway is absent in higher animals and fungi, but in green plants the MEP/DOXP and mevalonate pathways co-exist in separate cellular compartments. The MEP/DOXP pathway, operating in the plastids, is responsible for the formation of essential oil monoterpenes and linalyl acetate, some sesquiterpenes, diterpenes, and carotenoids and phytol. The mevalonate pathway, operating in the cytosol, gives rise to triterpenes, sterols, and most sesquiterpenes.

C5 isoprenoid biosynthesis, mevalonate pathway (module M00095, partly present)
Step 1: Acetyl-CoA <=> Acetoacetyl-CoA. 2 Acetyl-CoA <=> CoA + Acetoacetyl-CoA (R00238, EC 2.3.1.9). Catalysed by acetyl-CoA C-acetyltransferase: M0R79_04760.
Step 2: Acetoacetyl-CoA + Acetyl-CoA => (S)-3-Hydroxy-3-methylglutaryl-CoA. (S)-3-Hydroxy-3-methylglutaryl-CoA + CoA <=> Acetyl-CoA + H2O + Acetoacetyl-CoA (R01978, EC 2.3.3.10). Catalysed by hydroxymethylglutaryl-CoA synthase: M0R79_06490.
Step 3: (S)-3-Hydroxy-3-methylglutaryl-CoA => (R)-Mevalonate. Reaction R02082.
Step 4: (R)-Mevalonate => (R)-5-Phosphomevalonate. ATP + (R)-Mevalonate <=> ADP + (R)-5-Phosphomevalonate (R02245, EC 2.7.1.36). Catalysed by mevalonate kinase: mvk (M0R79_01390).
Step 5: (R)-5-Phosphomevalonate => (R)-5-Diphosphomevalonate. Reaction R03245.
Step 6: (R)-5-Diphosphomevalonate => Isopentenyl diphosphate. ATP + (R)-5-Diphosphomevalonate <=> ADP + Orthophosphate + Isopentenyl diphosphate + CO2 (R01121, EC 4.1.1.33). Catalysed by diphosphomevalonate decarboxylase: mvaD (M0R79_01395).
Step 7: Isopentenyl diphosphate <=> Dimethylallyl diphosphate (R01123, EC 5.3.3.2). Catalysed by isopentenyl-diphosphate Delta-isomerase: fni (M0R79_01405).
